Pathway: Pentose and glucuronate interconversions - Candidatus Fermentithermobacillus carboniphilus
KEGG pathway fcz00040
Organism: Candidatus Fermentithermobacillus carboniphilus (Prokaryotes > Bacteria > other Bacillota > Fermentithermobacillus)
Genes are placed on KEGG's reference pathway by orthology. The organism may not use every step.
Only part of this genome's gene assignments is listed here.
Class: Metabolism > Carbohydrate metabolism

Reactions:
  D-Glucose 1-phosphate => UDP-glucose. UTP + D-Glucose 1-phosphate <=> Diphosphate + UDP-glucose (R00289, EC 2.7.7.9). Catalysed by UTP--glucose-1-phosphate uridylyltransferase: galU (IMF26_10655).
  D-Ribulose 5-phosphate <=> D-Xylulose 5-phosphate (R01529, EC 5.1.3.1). Catalysed by ribulose-phosphate 3-epimerase: rpe (IMF26_10045).
